L-leucine biosynthesis in Clohesyomyces aquaticus

Class: Amino-acid biosynthesis. Proteins placed by automatic annotation (unreviewed entries).

Sub-pathway: L-leucine from 3-methyl-2-oxobutanoate
Step 2 of 4: 3-isopropylmalate dehydratase (EC 4.2.1.33). Genes: BCR34DRAFT_500801 (A0A1Y1Y2Z7)
  (2R,3S)-3-isopropylmalate = (2S)-2-isopropylmalate [RHEA:32287]
Step 3 of 4: 3-isopropylmalate dehydrogenase (EC 1.1.1.85). Genes: BCR34DRAFT_584397 (A0A1Y2A2C6)
  (2R,3S)-3-isopropylmalate + NAD(+) = 4-methyl-2-oxopentanoate + CO2 + NADH [RHEA:32271]
